Xylan Metabolism in Paenibacillus polymyxa SC2
Subsystem of EMBL GEMs Paenibacillus polymyxa SC2, a genome-scale metabolic model of Paenibacillus polymyxa SC2. It holds 4 reactions and 4 genes.
The model file names no subsystems; reactions are grouped by the subsystem or pathway that their identifiers have in BiGG, VMH, KEGG or MetaCyc, so a group may be only a fragment of its pathway.

1. Alpha-glucuronidase, de-branching xylan
   H2O + Xylan (4 backbone units, 1 glcur side chain) ⇌ D-Glucuronate + Xylotetraose  (cytosol)
   Genes: WP_013373691.1

2. Exo-xylosidase
   3 H2O + Xylotetraose ⇌ 4 D-Xylose  (cytosol)
   Genes: WP_013369591.1 or WP_043886066.1

3. Xylanase (endo-acting) (extracellular)
   H2O + Xylan (12 backbone units, 3 glcur side chain) → Xylan (4 backbone units, 1 glcur side chain) + Xylan (8 backbone units, 2 glcur side chain)  (extracellular space)
   Genes: WP_013373834.1

4. Xylanase (endo-acting) (extracellular)
   H2O + Xylan (8 backbone units, 2 glcur side chain) → 2 Xylan (4 backbone units, 1 glcur side chain)  (extracellular space)
   Genes: WP_013373834.1